Transport, Inner Membrane in Arthrobacter nitrophenolicus SJCon
Subsystem of EMBL GEMs Arthrobacter nitrophenolicus SJCon, a genome-scale metabolic model of Arthrobacter nitrophenolicus SJCon. It holds 111 reactions and 58 genes.
The model file names no subsystems; reactions are grouped by the subsystem or pathway that their identifiers have in BiGG, VMH, KEGG or MetaCyc, so a group may be only a fragment of its pathway.

1. 2-Acyl-sn-glycero-3-phosphoethanolamine (n-C12:0) transporter via facilitated diffusion (periplasm)
   2-Acyl-sn-glycero-3-phosphoethanolamine (n-C12:0) [periplasm] → 2-Acyl-sn-glycero-3-phosphoethanolamine (n-C12:0) [cytosol]

2. 2-Acyl-sn-glycero-3-phosphoethanolamine (n-C14:0) transporter via facilitated diffusion (periplasm)
   2-Acyl-sn-glycero-3-phosphoethanolamine (n-C14:0) [periplasm] → 2-Acyl-sn-glycero-3-phosphoethanolamine (n-C14:0) [cytosol]

3. 2-Acyl-sn-glycero-3-phosphoethanolamine (n-C14:1) transporter via facilitated diffusion (periplasm)
   2-Acyl-sn-glycero-3-phosphoethanolamine (n-C14:1) [periplasm] → 2-Acyl-sn-glycero-3-phosphoethanolamine (n-C14:1) [cytosol]

4. 2-Acyl-sn-glycero-3-phosphoethanolamine (n-C16:0) transporter via facilitated diffusion (periplasm)
   2-Acyl-sn-glycero-3-phosphoethanolamine (n-C16:0) [periplasm] → 2-Acyl-sn-glycero-3-phosphoethanolamine (n-C16:0) [cytosol]

5. 2-Acyl-sn-glycero-3-phosphoethanolamine (n-C16:1) transporter via facilitated diffusion (periplasm)
   2-Acyl-sn-glycero-3-phosphoethanolamine (n-C16:1) [periplasm] → 2-Acyl-sn-glycero-3-phosphoethanolamine (n-C16:1) [cytosol]

6. 2-Acyl-sn-glycero-3-phosphoethanolamine (n-C18:0) transporter via facilitated diffusion (periplasm)
   2-Acyl-sn-glycero-3-phosphoethanolamine (n-C18:0) [periplasm] → 2-Acyl-sn-glycero-3-phosphoethanolamine (n-C18:0) [cytosol]

7. 2-Acyl-sn-glycero-3-phosphoethanolamine (n-C18:1) transporter via facilitated diffusion (periplasm)
   2-Acyl-sn-glycero-3-phosphoethanolamine (n-C18:1) [periplasm] → 2-Acyl-sn-glycero-3-phosphoethanolamine (n-C18:1) [cytosol]

8. 2-Acyl-sn-glycero-3-phosphoglycerol (n-C12:0) transporter via facilitated diffusion (periplasm)
   2-Acyl-sn-glycero-3-phosphoglycerol (n-C12:0) [periplasm] → 2-Acyl-sn-glycero-3-phosphoglycerol (n-C12:0) [cytosol]

9. 2-Acyl-sn-glycero-3-phosphoglycerol (n-C14:0) transporter via facilitated diffusion (periplasm)
   2-Acyl-sn-glycero-3-phosphoglycerol (n-C14:0) [periplasm] → 2-Acyl-sn-glycero-3-phosphoglycerol (n-C14:0) [cytosol]

10. 2-Acyl-sn-glycero-3-phosphoglycerol (n-C14:1) transporter via facilitated diffusion (periplasm)
   2-Acyl-sn-glycero-3-phosphoglycerol (n-C14:1) [periplasm] → 2-Acyl-sn-glycero-3-phosphoglycerol (n-C14:1) [cytosol]

11. 2-Acyl-sn-glycero-3-phosphoglycerol (n-C16:0) transporter via facilitated diffusion (periplasm)
   2-Acyl-sn-glycero-3-phosphoglycerol (n-C16:0) [periplasm] → 2-Acyl-sn-glycero-3-phosphoglycerol (n-C16:0) [cytosol]

12. 2-Acyl-sn-glycero-3-phosphoglycerol (n-C16:1) transporter via facilitated diffusion (periplasm)
   2-Acyl-sn-glycero-3-phosphoglycerol (n-C16:1) [periplasm] → 2-Acyl-sn-glycero-3-phosphoglycerol (n-C16:1) [cytosol]

13. 2-Acyl-sn-glycero-3-phosphoglycerol (n-C18:0) transporter via facilitated diffusion (periplasm)
   2-Acyl-sn-glycero-3-phosphoglycerol (n-C18:0) [periplasm] → 2-Acyl-sn-glycero-3-phosphoglycerol (n-C18:0) [cytosol]

14. 2-Acyl-sn-glycero-3-phosphoglycerol (n-C18:1) transporter via facilitated diffusion (periplasm)
   2-Acyl-sn-glycero-3-phosphoglycerol (n-C18:1) [periplasm] → 2-Acyl-sn-glycero-3-phosphoglycerol (n-C18:1) [cytosol]

15. 2DHGLCNkt tpp
   H+ [periplasm] + 2-Dehydro-D-gluconate [periplasm] → H+ [cytosol] + 2-Dehydro-D-gluconate [cytosol]

16. 3,4DHBZ1t LPAREN pp RPAREN
   H+ [periplasm] + 3,4-Dihydroxybenzoate [periplasm] ⇌ H+ [cytosol] + 3,4-Dihydroxybenzoate [cytosol]

17. 3OXOADPt LPAREN pp RPAREN
   H+ [periplasm] + 3-Oxoadipate [periplasm] ⇌ H+ [cytosol] + 3-Oxoadipate [cytosol]
   Genes: WP_009357486.1

18. 4 hydroxyphenylacetate transport in via proton symport periplasm
   H+ [periplasm] + 4-Hydroxyphenylacetate [periplasm] → H+ [cytosol] + 4-Hydroxyphenylacetate [cytosol]
   Genes: WP_009357813.1 or WP_009358958.1 or WP_009359031.1 or WP_009359266.1

19. N-Acetyl-D-glucosamine transport via PEP:Pyr PTS  (periplasm)
   Phosphoenolpyruvate [cytosol] + N-Acetyl-D-glucosamine [periplasm] → N-Acetyl-D-glucosamine 6-phosphate [cytosol] + Pyruvate [cytosol]
   Genes: (WP_009359677.1 and WP_035751946.1) or (WP_009356699.1 and WP_009357951.1 and WP_009359677.1)

20. Pyruvate reversible transport via proton symport (periplasm)
   H+ [periplasm] + Pyruvate [periplasm] ⇌ H+ [cytosol] + Pyruvate [cytosol]
   Genes: WP_009357880.1

21. O-Acetyl-L-serine export via facilitated transport
   O-Acetyl-L-serine [cytosol] → O-Acetyl-L-serine [periplasm]
   Genes: WP_009357326.1

22. Acetate reversible transport via proton symport (periplasm)
   Acetate [periplasm] + H+ [periplasm] ⇌ Acetate [cytosol] + H+ [cytosol]
   Genes: WP_009357880.1 or WP_009358451.1

23. Na+/Acetate symport (periplasm)
   Acetate [periplasm] + Sodium [periplasm] ⇌ Acetate [cytosol] + Sodium [cytosol]
   Genes: WP_009357880.1

24. 2-oxoglutarate reversible transport via symport (periplasm)
   2-Oxoglutarate [periplasm] + H+ [periplasm] ⇌ 2-Oxoglutarate [cytosol] + H+ [cytosol]
   Genes: WP_009357486.1

25. D-alanyl-D-alanine (DalaDala) transport via ABC system (periplasm)
   ATP [cytosol] + H2O [cytosol] + D-Alanyl-D-alanine [periplasm] → ADP [cytosol] + D-Alanyl-D-alanine [cytosol] + H+ [cytosol] + Phosphate [cytosol]

26. Allantoin transport in via proton symport (periplasm)
   Allantoin [periplasm] + H+ [periplasm] ⇌ Allantoin [cytosol] + H+ [cytosol]
   Genes: WP_009359210.1

27. L-arabinose transport via proton antiport (periplasm)
   L-Arabinose [cytosol] + H+ [periplasm] → H+ [cytosol] + L-Arabinose [periplasm]
   Genes: WP_009358371.1 or WP_009358632.1

28. L-asparagine reversible transport via proton symport (periplasm)
   L-Asparagine [periplasm] + H+ [periplasm] ⇌ L-Asparagine [cytosol] + H+ [cytosol]
   Genes: WP_009356653.1

29. Aspartate transport via proton symport (2 H) (periplasm)
   L-Aspartate [periplasm] + 2 H+ [periplasm] → L-Aspartate [cytosol] + 2 H+ [cytosol]
   Genes: WP_009358451.1

30. Butyrate transport via proton symport, reversible (periplasm)
   Butyrate (n-C4:0) [periplasm] + H+ [periplasm] ⇌ Butyrate (n-C4:0) [cytosol] + H+ [cytosol]
   Genes: WP_009357880.1

31. Butyrate transport via sodium symport (periplasm)
   Butyrate (n-C4:0) [periplasm] + Sodium [periplasm] → Butyrate (n-C4:0) [cytosol] + Sodium [cytosol]
   Genes: WP_009357880.1

32. Benzoate transport in via proton symport (periplasm)
   H+ [periplasm] + Benzoate [periplasm] → H+ [cytosol] + Benzoate [cytosol]
   Genes: WP_009357058.1 or WP_009358451.1

33. Calcium transport via ABC system (periplasm), EC 3.6.3.8
   ATP [cytosol] + H2O [cytosol] + Calcium [periplasm] → ADP [cytosol] + Calcium [cytosol] + H+ [cytosol] + Phosphate [cytosol]
   Genes: WP_009359246.1

34. Cellobiose transport via PEPPyr PTS
   Phosphoenolpyruvate [cytosol] + Cellobiose [extracellular space] → Pyruvate [cytosol] + 6pgg c [cytosol]

35. D-carnitine outward transport (H+ antiport)
   D-Carnitine [periplasm] + H+ [periplasm] ⇌ D-Carnitine [cytosol] + H+ [cytosol]
   Genes: WP_009357734.1

36. L-carnitine outward transport (H+ antiport)
   L-Carnitine [periplasm] + H+ [periplasm] ⇌ L-Carnitine [cytosol] + H+ [cytosol]
   Genes: WP_009357734.1

37. Crotonobetaine transport via ABC system (periplasm)
   ATP [cytosol] + H2O [cytosol] + Crotonobetaine [periplasm] → ADP [cytosol] + Crotonobetaine [cytosol] + H+ [cytosol] + Phosphate [cytosol]

38. Cronobetaine outward transport (H+ antiport)
   Crotonobetaine [periplasm] + H+ [periplasm] ⇌ Crotonobetaine [cytosol] + H+ [cytosol]
   Genes: WP_009357734.1

39. D-alanine transport in via proton symport (periplasm)
   D-Alanine [periplasm] + H+ [periplasm] → D-Alanine [cytosol] + H+ [cytosol]

40. D-arabinose transport via proton antiport (periplasm)
   H+ [periplasm] + D Arabinose [cytosol] → H+ [cytosol] + D Arabinose [periplasm]
   Genes: WP_009356377.1 or WP_009358371.1

41. D-lactate transport via proton symport (periplasm)
   H+ [periplasm] + D-Lactate [periplasm] ⇌ H+ [cytosol] + D-Lactate [cytosol]
   Genes: WP_009357493.1

42. Iron (III) transport via ABC system (GTP) (periplasm)
   GTP [cytosol] + H2O [cytosol] + Fe3+ [periplasm] → Fe3+ [cytosol] + GDP [cytosol] + H+ [cytosol] + Phosphate [cytosol]
   Genes: WP_009356983.1

43. Enterochelin transport2 via ABC system periplasm
   ATP [cytosol] + Enterochelin [cytosol] + H2O [cytosol] → ADP [cytosol] + H+ [cytosol] + Phosphate [cytosol] + Enterochelin [periplasm]
   Genes: WP_009359200.1

44. Enterochelin transport (secretion)
   Enterochelin [cytosol] + H+ [periplasm] → H+ [cytosol] + Enterochelin [periplasm]
   Genes: WP_009359290.1

45. Fumarate transport via proton symport (2 H) (periplasm)
   Fumarate [periplasm] + 2 H+ [periplasm] → Fumarate [cytosol] + 2 H+ [cytosol]
   Genes: WP_009358451.1

46. Sn-glycerol-3-phosphoethanolamine transport via ABC system (periplasm)
   ATP [cytosol] + H2O [cytosol] + Sn-Glycero-3-phosphoethanolamine [periplasm] → ADP [cytosol] + Sn-Glycero-3-phosphoethanolamine [cytosol] + H+ [cytosol] + Phosphate [cytosol]

47. D-gluconate transport via proton symport, reversible (periplasm)
   D-Gluconate [periplasm] + H+ [periplasm] ⇌ D-Gluconate [cytosol] + H+ [cytosol]
   Genes: WP_009357745.1 or WP_009372934.1

48. D-glucose transport in via proton symport (periplasm)
   D-Glucose [periplasm] + H+ [periplasm] → D-Glucose [cytosol] + H+ [cytosol]
   Genes: WP_009359171.1

49. Glycine betaine transport via proton symport (periplasm)
   Glycine betaine [periplasm] + H+ [periplasm] → Glycine betaine [cytosol] + H+ [cytosol]
   Genes: WP_009357734.1

50. Glycolate transport via proton symport, reversible (periplasm)
   Glycolate [periplasm] + H+ [periplasm] ⇌ Glycolate [cytosol] + H+ [cytosol]
   Genes: WP_009357493.1

51. Guanine transport in via proton symport (periplasm)
   Guanine [periplasm] + H+ [periplasm] → Guanine [cytosol] + H+ [cytosol]
   Genes: WP_009357243.1

52. Guanine transport via diffusion (periplasm)
   Guanine [periplasm] ⇌ Guanine [cytosol]

53. H2O transport via diffusion (periplasm)
   H2O [periplasm] ⇌ H2O [cytosol]
   Genes: WP_009356599.1 (can also be spontaneous)

54. Hexanoate transport via proton symport, reversible (periplasm)
   H+ [periplasm] + Hexanoate (n-C6:0) [periplasm] ⇌ H+ [cytosol] + Hexanoate (n-C6:0) [cytosol]

55. L-histidine transport via ABC system (periplasm), EC 3.6.3.21
   ATP [cytosol] + H2O [cytosol] + L-Histidine [periplasm] → ADP [cytosol] + H+ [cytosol] + L-Histidine [cytosol] + Phosphate [cytosol]
   Genes: WP_009356744.1 and WP_009358066.1

56. L-histidine reversible transport via proton symport (periplasm)
   H+ [periplasm] + L-Histidine [periplasm] ⇌ H+ [cytosol] + L-Histidine [cytosol]

57. Hypoxanthine transport in via proton symport (periplasm)
   H+ [periplasm] + Hypoxanthine [periplasm] → H+ [cytosol] + Hypoxanthine [cytosol]
   Genes: WP_009357243.1

58. Hypoxanthine transport (periplasm)
   Hypoxanthine [periplasm] ⇌ Hypoxanthine [cytosol]

59. L-isoleucine transport via ABC system (periplasm)
   ATP [cytosol] + H2O [cytosol] + L-Isoleucine [periplasm] → ADP [cytosol] + H+ [cytosol] + L-Isoleucine [cytosol] + Phosphate [cytosol]
   Genes: WP_009358200.1 and WP_009359363.1 and WP_009359365.1 and WP_052014114.1 and WP_052014117.1

60. L-leucine transport via ABC system (periplasm)
   ATP [cytosol] + H2O [cytosol] + L-Leucine [periplasm] → ADP [cytosol] + H+ [cytosol] + L-Leucine [cytosol] + Phosphate [cytosol]
   Genes: WP_009358200.1 and WP_009359363.1 and WP_009359365.1 and WP_052014114.1 and WP_052014117.1

61. L-lactate reversible transport via proton symport (periplasm)
   H+ [periplasm] + L-Lactate [periplasm] ⇌ H+ [cytosol] + L-Lactate [cytosol]
   Genes: WP_009357493.1

62. D-Malate transport via proton symport (2 H) (periplasm)
   2 H+ [periplasm] + D-Malate [periplasm] → 2 H+ [cytosol] + D-Malate [cytosol]
   Genes: WP_009358451.1

63. Malate transport via proton symport (2 H) (periplasm)
   2 H+ [periplasm] + L-Malate [periplasm] → 2 H+ [cytosol] + L-Malate [cytosol]
   Genes: WP_009358451.1

64. Melibiose transport in via antiport (periplasm)
   Melibiose [cytosol] + H+ [periplasm] → H+ [cytosol] + Melibiose [periplasm]
   Genes: WP_009358371.1 or WP_009358632.1

65. S-methylmethionine permease (periplasm)
   H+ [periplasm] + S-Methyl-L-methionine [periplasm] → H+ [cytosol] + S-Methyl-L-methionine [cytosol]
   Genes: WP_035752620.1

66. Methanesulfonate transport via ABC system (periplasm)
   ATP [cytosol] + H2O [cytosol] + Methanesulfonate [periplasm] → ADP [cytosol] + H+ [cytosol] + Methanesulfonate [cytosol] + Phosphate [cytosol]
   Genes: WP_009357310.1 and WP_009358272.1 and WP_052014059.1

67. Oxaloacetate transport via proton symport 2 H  periplasm
   2 H+ [periplasm] + Oxaloacetate [periplasm] → 2 H+ [cytosol] + Oxaloacetate [cytosol]
   Genes: WP_009358451.1

68. Orotate transport via proton symport (2 H) (periplasm)
   2 H+ [periplasm] + Orotate [periplasm] → 2 H+ [cytosol] + Orotate [cytosol]
   Genes: WP_009358451.1

69. Phenylacetic acid transport via sodium symport MSF
   Sodium [periplasm] + Phenylacetic acid [periplasm] ⇌ Sodium [cytosol] + Phenylacetic acid [cytosol]

70. Phosphatidylethanolamine transport via ABC system (n-C12:0, periplasm)
   ATP [cytosol] + H2O [cytosol] + Phosphatidylethanolamine (didodecanoyl, n-C12:0) [cytosol] → ADP [cytosol] + H+ [cytosol] + Phosphate [cytosol] + Phosphatidylethanolamine (didodecanoyl, n-C12:0) [periplasm]
   Genes: WP_009356756.1 or WP_009356757.1 or WP_009359199.1

71. Phosphatidylethanolamine transport via ABC system (n-C14:0, periplasm)
   ATP [cytosol] + H2O [cytosol] + Phosphatidylethanolamine (ditetradecanoyl, n-C14:0) [cytosol] → ADP [cytosol] + H+ [cytosol] + Phosphate [cytosol] + Phosphatidylethanolamine (ditetradecanoyl, n-C14:0) [periplasm]
   Genes: WP_009356756.1 or WP_009356757.1 or WP_009359199.1

72. Phosphatidylethanolamine transport via ABC system (n-C14:1, periplasm)
   ATP [cytosol] + H2O [cytosol] + Phosphatidylethanolamine (ditetradec-7-enoyl, n-C14:1) [cytosol] → ADP [cytosol] + H+ [cytosol] + Phosphate [cytosol] + Phosphatidylethanolamine (ditetradec-7-enoyl, n-C14:1) [periplasm]
   Genes: WP_009356756.1 or WP_009356757.1 or WP_009359199.1

73. Phosphatidylethanolamine transport via ABC system (n-C16:0, periplasm)
   ATP [cytosol] + H2O [cytosol] + Phosphatidylethanolamine (dihexadecanoyl, n-C16:0) [cytosol] → ADP [cytosol] + H+ [cytosol] + Phosphate [cytosol] + Phosphatidylethanolamine (dihexadecanoyl, n-C16:0) [periplasm]
   Genes: WP_009356756.1 or WP_009356757.1 or WP_009359199.1

74. Phosphatidylethanolamine transport via ABC system (n-C16:1, periplasm)
   ATP [cytosol] + H2O [cytosol] + Phosphatidylethanolamine (dihexadec-9enoyl, n-C16:1) [cytosol] → ADP [cytosol] + H+ [cytosol] + Phosphate [cytosol] + Phosphatidylethanolamine (dihexadec-9enoyl, n-C16:1) [periplasm]
   Genes: WP_009356756.1 or WP_009356757.1 or WP_009359199.1

75. Phosphatidylethanolamine transport via ABC system (n-C18:0, periplasm)
   ATP [cytosol] + H2O [cytosol] + Phosphatidylethanolamine (dioctadecanoyl, n-C18:0) [cytosol] → ADP [cytosol] + H+ [cytosol] + Phosphate [cytosol] + Phosphatidylethanolamine (dioctadecanoyl, n-C18:0) [periplasm]
   Genes: WP_009356756.1 or WP_009356757.1 or WP_009359199.1

76. Phosphatidylethanolamine transport via ABC system (n-C18:1, periplasm)
   ATP [cytosol] + H2O [cytosol] + Phosphatidylethanolamine (dioctadec-11-enoyl, n-C18:1) [cytosol] → ADP [cytosol] + H+ [cytosol] + Phosphate [cytosol] + Phosphatidylethanolamine (dioctadec-11-enoyl, n-C18:1) [periplasm]
   Genes: WP_009356756.1 or WP_009356757.1 or WP_009359199.1

77. Phosphatidylglycerol transport via ABC system (n-C12:0, periplasm)
   ATP [cytosol] + H2O [cytosol] + Phosphatidylglycerol (didodecanoyl, n-C12:0) [cytosol] → ADP [cytosol] + H+ [cytosol] + Phosphate [cytosol] + Phosphatidylglycerol (didodecanoyl, n-C12:0) [periplasm]
   Genes: WP_009356756.1 or WP_009356757.1 or WP_009359199.1

78. Phosphatidylglycerol transport via ABC system (n-C14:0, periplasm)
   ATP [cytosol] + H2O [cytosol] + Phosphatidylglycerol (ditetradecanoyl, n-C14:0) [cytosol] → ADP [cytosol] + H+ [cytosol] + Phosphate [cytosol] + Phosphatidylglycerol (ditetradecanoyl, n-C14:0) [periplasm]
   Genes: WP_009356756.1 or WP_009356757.1 or WP_009359199.1

79. Phosphatidylglycerol transport via ABC system (n-C14:1, periplasm)
   ATP [cytosol] + H2O [cytosol] + Phosphatidylglycerol (ditetradec-7-enoyl, n-C14:1) [cytosol] → ADP [cytosol] + H+ [cytosol] + Phosphate [cytosol] + Phosphatidylglycerol (ditetradec-7-enoyl, n-C14:1) [periplasm]
   Genes: WP_009356756.1 or WP_009356757.1 or WP_009359199.1

80. Phosphatidylglycerol transport via ABC system (n-C16:0, periplasm)
   ATP [cytosol] + H2O [cytosol] + Phosphatidylglycerol (dihexadecanoyl, n-C16:0) [cytosol] → ADP [cytosol] + H+ [cytosol] + Phosphate [cytosol] + Phosphatidylglycerol (dihexadecanoyl, n-C16:0) [periplasm]
   Genes: WP_009356756.1 or WP_009356757.1 or WP_009359199.1

81. Phosphatidylglycerol transport via ABC system (n-C16:1, periplasm)
   ATP [cytosol] + H2O [cytosol] + Phosphatidylglycerol (dihexadec-9-enoyl, n-C16:1) [cytosol] → ADP [cytosol] + H+ [cytosol] + Phosphate [cytosol] + Phosphatidylglycerol (dihexadec-9-enoyl, n-C16:1) [periplasm]
   Genes: WP_009356756.1 or WP_009356757.1 or WP_009359199.1

82. Phosphatidylglycerol transport via ABC system (n-C18:0, periplasm)
   ATP [cytosol] + H2O [cytosol] + Phosphatidylglycerol (dioctadecanoyl, n-C18:0) [cytosol] → ADP [cytosol] + H+ [cytosol] + Phosphate [cytosol] + Phosphatidylglycerol (dioctadecanoyl, n-C18:0) [periplasm]
   Genes: WP_009356756.1 or WP_009356757.1 or WP_009359199.1

83. Phosphatidylglycerol transport via ABC system (n-C18:1, periplasm)
   ATP [cytosol] + H2O [cytosol] + Phosphatidylglycerol (dioctadec-11-enoyl, n-C18:1) [cytosol] → ADP [cytosol] + H+ [cytosol] + Phosphate [cytosol] + Phosphatidylglycerol (dioctadec-11-enoyl, n-C18:1) [periplasm]
   Genes: WP_009356756.1 or WP_009356757.1 or WP_009359199.1

84. Phosphatidylglycerophosphate transport via ABC system (n-C16:0, periplasm)
   ATP [cytosol] + H2O [cytosol] + Phosphatidylglycerophosphate (dihexadecanoyl, n-C16:0) [cytosol] → ADP [cytosol] + H+ [cytosol] + Phosphate [cytosol] + Phosphatidylglycerophosphate (dihexadecanoyl, n-C16:0) [periplasm]
   Genes: WP_009356756.1 or WP_009356757.1 or WP_009359199.1

85. Protoheme transport via ABC system (periplasm), EC 3.6.3.41
   ATP [cytosol] + H2O [cytosol] + Protoheme [cytosol] → ADP [cytosol] + H+ [cytosol] + Phosphate [cytosol] + Protoheme [periplasm]

86. H+/Propionate symporter (periplasm)
   H+ [periplasm] + Propionate (n-C3:0) [periplasm] → H+ [cytosol] + Propionate (n-C3:0) [cytosol]
   Genes: WP_009357880.1

87. Na+/Propionate symporter (periplasm)
   Sodium [periplasm] + Propionate (n-C3:0) [periplasm] → Sodium [cytosol] + Propionate (n-C3:0) [cytosol]
   Genes: WP_009357880.1

88. L-proline reversible transport via proton symport (periplasm)
   H+ [periplasm] + L-Proline [periplasm] ⇌ H+ [cytosol] + L-Proline [cytosol]
   Genes: WP_009357734.1

89. Pyruvate transport via sodium symport
   Sodium [periplasm] + Pyruvate [periplasm] → Sodium [cytosol] + Pyruvate [cytosol]
   Genes: WP_009357880.1

90. D-ribose transport via ABC system (periplasm), EC 3.6.3.17
   ATP [cytosol] + H2O [cytosol] + D-Ribose [periplasm] → ADP [cytosol] + H+ [cytosol] + Phosphate [cytosol] + D-Ribose [cytosol]
   Genes: WP_009359448.1

91. Salmochelin S4 transport via ABC system periplasm
   ATP [cytosol] + H2O [cytosol] + Salmochelin-S4 [cytosol] → ADP [cytosol] + H+ [cytosol] + Phosphate [cytosol] + Salmochelin-S4 [periplasm]
   Genes: WP_009359200.1

92. Shikimate transport in via proton symport (periplasm)
   H+ [periplasm] + Shikimate [periplasm] → H+ [cytosol] + Shikimate [cytosol]
   Genes: WP_009356518.1

93. Spermidine transport out via proton antiport (periplasm)
   Spermidine [cytosol] + H+ [periplasm] → H+ [cytosol] + Spermidine [periplasm]
   Genes: WP_009357587.1 and WP_009357588.1

94. Taurine transport via ABC system (periplasm), EC 3.6.3.36
   ATP [cytosol] + H2O [cytosol] + Taurine [periplasm] → ADP [cytosol] + H+ [cytosol] + Phosphate [cytosol] + Taurine [cytosol]
   Genes: WP_009357310.1 and WP_009358272.1 and WP_052014059.1

95. L-valine transport via ABC system (periplasm)
   ATP [cytosol] + H2O [cytosol] + L-Valine [periplasm] → ADP [cytosol] + H+ [cytosol] + Phosphate [cytosol] + L-Valine [cytosol]
   Genes: WP_009358200.1 and WP_009359363.1 and WP_009359365.1 and WP_052014114.1 and WP_052014117.1

96. L-arginine transport via ABC system (periplasm), EC 3.6.3.21
   ATP [cytosol] + H2O [cytosol] + L-Arginine [periplasm] → ADP [cytosol] + L-Arginine [cytosol] + H+ [cytosol] + Phosphate [cytosol]
   Genes: WP_009356744.1 and WP_009358066.1

97. L-arginine transport out via proton antiport (cytoplasm to periplasm)
   L-Arginine [cytosol] + H+ [periplasm] → H+ [cytosol] + L-Arginine [periplasm]
   Genes: WP_009358412.1

98. Arsenate reversible transport via symport (periplasm)
   H+ [periplasm] + Arsenate [periplasm] ⇌ Arsenate [cytosol] + H+ [cytosol]
   Genes: WP_009357833.1

99. Arsenate transporter via sodium antiport (periplasm)
   Arsenate [cytosol] + Sodium [periplasm] → Sodium [cytosol] + Arsenate [periplasm]

100. L-cysteine uptake via ABC system (periplasm), EC 3.6.3.21
   ATP [cytosol] + H2O [cytosol] + L-Cysteine [periplasm] → ADP [cytosol] + L-Cysteine [cytosol] + H+ [cytosol] + Phosphate [cytosol]
   Genes: WP_009356743.1 and WP_009356744.1 and WP_009358068.1

101. L-cysteine export via facilitated transport
   L-Cysteine [cytosol] → L-Cysteine [periplasm]
   Genes: WP_009357326.1

102. Iron (II) transport via ABC system (GTP) (periplasm)
   GTP [cytosol] + H2O [cytosol] + Fe2+ [periplasm] → Fe2+ [cytosol] + GDP [cytosol] + H+ [cytosol] + Phosphate [cytosol]
   Genes: WP_009356983.1

103. Iron(II) transport out via antiport (periplasm)
   Fe2+ [cytosol] + H+ [periplasm] + Potassium [periplasm] → H+ [cytosol] + Potassium [cytosol] + Fe2+ [periplasm]

104. Glutathione export via ABC system (cytoplasm to periplasm)
   ATP [cytosol] + Reduced glutathione [cytosol] + H2O [cytosol] → ADP [cytosol] + H+ [cytosol] + Phosphate [cytosol] + Reduced glutathione [periplasm]
   Genes: WP_035751937.1

105. Reduced glutathione via ABC system (periplasm)
   ATP [cytosol] + H2O [cytosol] + Reduced glutathione [periplasm] → ADP [cytosol] + Reduced glutathione [cytosol] + H+ [cytosol] + Phosphate [cytosol]
   Genes: (WP_009356978.1 and WP_009356979.1 and WP_009359471.1 and WP_009359472.1) or (WP_009356978.1 and WP_009356979.1 and WP_009359472.1 and WP_052014001.1)

106. Lactose transport via proton aniport (periplasm)
   Lactose [cytosol] + H+ [periplasm] → H+ [cytosol] + Lactose [periplasm]
   Genes: WP_009358371.1 or WP_009358632.1

107. Lactose transport via proton symport (periplasm)
   H+ [periplasm] + Lactose [periplasm] ⇌ H+ [cytosol] + Lactose [cytosol]

108. L-lysine transport via ABC system (periplasm), EC 3.6.3.21
   ATP [cytosol] + H2O [cytosol] + L-Lysine [periplasm] → ADP [cytosol] + H+ [cytosol] + L-Lysine [cytosol] + Phosphate [cytosol]
   Genes: WP_009356744.1 and WP_009358066.1

109. L-lysine transport out via proton antiport (cytoplasm to periplasm)
   L-Lysine [cytosol] + H+ [periplasm] → H+ [cytosol] + L-Lysine [periplasm]
   Genes: WP_009357259.1 or WP_009358412.1

110. Succinate transport via proton symport (2 H) (periplasm)
   2 H+ [periplasm] + Succinate [periplasm] → 2 H+ [cytosol] + Succinate [cytosol]
   Genes: WP_009358451.1

111. Tartrate/succinate antiporter (periplasm)
   Succinate [cytosol] + L-tartrate [periplasm] ⇌ L-tartrate [cytosol] + Succinate [periplasm]

Genes: WP_009357486.1, WP_009357813.1, WP_009358958.1, WP_009359031.1, WP_009359266.1, WP_009359677.1, WP_035751946.1, WP_009356699.1, WP_009357951.1, WP_009357326.1, WP_009357880.1, WP_009358451.1, WP_009359210.1, WP_009358371.1, WP_009358632.1, WP_009356744.1, WP_009358066.1, WP_009358412.1, WP_009356653.1, WP_009357833.1, WP_009357058.1, WP_009359246.1, WP_009357734.1, WP_009356743.1, WP_009358068.1, WP_009356377.1, WP_009357493.1, WP_009356983.1, WP_009359200.1, WP_009359290.1, WP_009357745.1, WP_009372934.1, WP_009359171.1, WP_035751937.1, WP_009356978.1, WP_009356979.1, WP_009359471.1, WP_009359472.1, WP_052014001.1, WP_009357243.1, WP_009356599.1, WP_009358200.1, WP_009359363.1, WP_009359365.1, WP_052014114.1, WP_052014117.1, WP_009357259.1, WP_035752620.1, WP_009357310.1, WP_009358272.1, WP_052014059.1, WP_009356756.1, WP_009356757.1, WP_009359199.1, WP_009359448.1, WP_009356518.1, WP_009357587.1, WP_009357588.1